ADORA1: predicted functional interactions
Reactome functional interaction network. Organism: Homo sapiens.

ADORA1 has a predicted functional interaction (classifier score) with ADORA2A (0.94).